Pathway: Styrene degradation - Hyphomonadaceae bacterium UKL13-1
KEGG pathway hbc00643
Organism: Hyphomonadaceae bacterium UKL13-1 (Prokaryotes > Bacteria > Alphaproteobacteria > unclassified Hyphomonadaceae)
Projected from a reference pathway through KEGG orthologs, so not all of it need apply to this organism.
Class: Metabolism > Xenobiotics biodegradation and metabolism

## Reactions
* 4-Fumarylacetoacetate => Fumarate + Acetoacetate. Acetoacetate + Fumarate <=> 4-Fumarylacetoacetate + H2O (R01364, EC 3.7.1.2). Catalysed by fumarylacetoacetate (FAA) hydrolase: AEM38_12095.
* Phenylacetaldehyde => Phenylacetic acid. Phenylacetaldehyde + NAD+ + H2O <=> Phenylacetic acid + NADH + H+ (R02536, EC 1.2.1.39). Catalysed by phenylacetaldehyde dehydrogenase: AEM38_03180.
